Cellulose degradation in Piloderma croceum F 1598

Class: Glycan metabolism. Proteins placed by automatic annotation (unreviewed entries).

Other members. Genes: PILCRDRAFT_6960 (A0A0C3BB65), PILCRDRAFT_822880 (A0A0C3BRS8), PILCRDRAFT_782846 (A0A0C3FGQ2), PILCRDRAFT_789133 (A0A0C3FMC1), PILCRDRAFT_811725 (A0A0C3G4P4)
